XMP biosynthesis via salvage pathway in Bacteroides caecimuris

Class: Purine metabolism. Proteins placed by automatic annotation (unreviewed entries).

Sub-pathway: XMP from xanthine
Step 1 of 1: xanthine phosphoribosyltransferase (EC 2.4.2.22). Genes: xpt (A4V03_06710, A0A1C7GXL2)
  XMP + diphosphate = xanthine + 5-phospho-alpha-D-ribose 1-diphosphate [RHEA:10800]
